Malonyl-CoA biosynthesis in Methylophilales bacterium HTCC2181

Class: Lipid metabolism. Proteins placed by automatic annotation (unreviewed entries).

Sub-pathway: malonyl-CoA from acetyl-CoA
Step 1 of 1: biotin carboxylase (EC 6.3.4.14). Genes: MB2181_00800 (A0P4V7)
  N(6)-biotinyl-L-lysyl-[protein] + hydrogencarbonate + ATP = N(6)-carboxybiotinyl-L-lysyl-[protein] + ADP + phosphate + H(+) [RHEA:13501]
Step 1 of 1: acetyl-CoA carboxytransferase (EC 2.1.3.15). Genes: accA (MB2181_03175, A0P682), accD (MB2181_03705, A0P6I8)
  N(6)-carboxybiotinyl-L-lysyl-[protein] + acetyl-CoA = N(6)-biotinyl-L-lysyl-[protein] + malonyl-CoA [RHEA:54728]
